Organism: Paenibacillus dendritiformis C454. Proteins placed by automatic annotation (unreviewed entries).

Sub-pathway: CoA from (R)-pantothenate
Step 1 of 5: pantothenate kinase (EC 2.7.1.33). Genes: coaA (PDENDC454_18353, H3SJE3), coaX (PDENDC454_18863, H3SJP5)
  (R)-pantothenate + ATP = (R)-4'-phosphopantothenate + ADP + H(+) [RHEA:16373]
Step 3 of 5: phosphopantothenoylcysteine decarboxylase (EC 4.1.1.36); phosphopantothenate--cysteine ligase (CTP) (EC 6.3.2.5). Genes: coaBC (PDENDC454_28335, H3SQ06)
  N-[(R)-4-phosphopantothenoyl]-L-cysteine + H(+) = (R)-4'-phosphopantetheine + CO2 [RHEA:16793]
  (R)-4'-phosphopantothenate + L-cysteine + CTP = N-[(R)-4-phosphopantothenoyl]-L-cysteine + CMP + diphosphate + H(+) [RHEA:19397]
Step 4 of 5: pantetheine-phosphate adenylyltransferase (EC 2.7.7.3). Genes: coaD (PDENDC454_10565, H3SF08)
  (R)-4'-phosphopantetheine + ATP + H(+) = 3'-dephospho-CoA + diphosphate [RHEA:19801]
Step 5 of 5: dephospho-CoA kinase (EC 2.7.1.24). Genes: coaE (PDENDC454_23826, H3SMH2)
  3'-dephospho-CoA + ATP = ADP + CoA + H(+) [RHEA:18245]

Pathway: coenzyme A biosynthesis (cofactor biosynthesis) in Paenibacillus dendritiformis C454.
